Pathway: Folate biosynthesis - Punctularia strigosozonata
KEGG pathway psq00790
Organism: Punctularia strigosozonata (Eukaryotes > Fungi > Basidiomycetes > Agaricomycetes)
Projected from a reference pathway through KEGG orthologs, so not all of it need apply to this organism.
Class: Metabolism > Metabolism of cofactors and vitamins

Tetrahydrofolate biosynthesis, GTP => THF (module M00126, partly present):
1) GTP => Formamidopyrimidine nucleoside triphosphate. GTP + H2O <=> Formamidopyrimidine nucleoside triphosphate (R00428, EC 3.5.4.16). Catalysed by GTP cyclohydrolase IA: PUNSTDRAFT_99707.
2) Formamidopyrimidine nucleoside triphosphate => 2,5-Diaminopyrimidine nucleoside triphosphate. Formamidopyrimidine nucleoside triphosphate + H2O <=> 2,5-Diaminopyrimidine nucleoside triphosphate + Formate (R05046, EC 3.5.4.16). Catalysed by GTP cyclohydrolase IA: PUNSTDRAFT_99707.
3) 2,5-Diaminopyrimidine nucleoside triphosphate <=> 2,5-Diamino-6-(5'-triphosphoryl-3',4'-trihydroxy-2'-oxopentyl)-amino-4-oxopyrimidine (R05048, EC 3.5.4.16). Catalysed by GTP cyclohydrolase IA: PUNSTDRAFT_99707.
4) 2,5-Diamino-6-(5'-triphosphoryl-3',4'-trihydroxy-2'-oxopentyl)-amino-4-oxopyrimidine => 7,8-Dihydroneopterin 3'-triphosphate. 7,8-Dihydroneopterin 3'-triphosphate + H2O <=> 2,5-Diamino-6-(5'-triphosphoryl-3',4'-trihydroxy-2'-oxopentyl)-amino-4-oxopyrimidine (R04639, EC 3.5.4.16). Catalysed by GTP cyclohydrolase IA: PUNSTDRAFT_99707.
5) 7,8-Dihydroneopterin 3'-triphosphate => Dihydroneopterin phosphate. Reaction R04638. No gene is listed for this step.
6) Dihydroneopterin phosphate => 7,8-Dihydroneopterin. Reaction R04621. No gene is listed for this step.
* Alternative to steps 5-6: 7,8-Dihydroneopterin 3'-triphosphate => 7,8-Dihydroneopterin. 7,8-Dihydroneopterin 3'-triphosphate + 3 H2O <=> 7,8-Dihydroneopterin + 3 Orthophosphate (R04620, EC 3.1.3.1). Catalysed by alkaline phosphatase D: PUNSTDRAFT_70280, PUNSTDRAFT_114943.
7) 7,8-Dihydroneopterin => 6-(Hydroxymethyl)-7,8-dihydropterin. 7,8-Dihydroneopterin <=> Glycolaldehyde + 6-(Hydroxymethyl)-7,8-dihydropterin (R03504, EC 4.1.2.25). Catalysed by dihydroneopterin aldolase / 2-amino-4-hydroxy-6-hydroxymethyldihydropteridine diphosphokinase / dihydropteroate synthase: PUNSTDRAFT_140849.
8) 6-(Hydroxymethyl)-7,8-dihydropterin => 6-Hydroxymethyl-7,8-dihydropterin diphosphate. ATP + 6-(Hydroxymethyl)-7,8-dihydropterin <=> AMP + 6-Hydroxymethyl-7,8-dihydropterin diphosphate (R03503, EC 2.7.6.3). Catalysed by dihydroneopterin aldolase / 2-amino-4-hydroxy-6-hydroxymethyldihydropteridine diphosphokinase / dihydropteroate synthase: PUNSTDRAFT_140849.
9) From the product of step 7: 6-(Hydroxymethyl)-7,8-dihydropterin => Dihydropteroate. 6-(Hydroxymethyl)-7,8-dihydropterin + 4-Aminobenzoate <=> Dihydropteroate + H2O (R03066, EC 2.5.1.15). Catalysed by dihydroneopterin aldolase / 2-amino-4-hydroxy-6-hydroxymethyldihydropteridine diphosphokinase / dihydropteroate synthase: PUNSTDRAFT_140849.
10) From the product of step 8: 6-Hydroxymethyl-7,8-dihydropterin diphosphate => Dihydropteroate. 6-Hydroxymethyl-7,8-dihydropterin diphosphate + 4-Aminobenzoate <=> Diphosphate + Dihydropteroate (R03067, EC 2.5.1.15). Catalysed by dihydroneopterin aldolase / 2-amino-4-hydroxy-6-hydroxymethyldihydropteridine diphosphokinase / dihydropteroate synthase: PUNSTDRAFT_140849.
11) Dihydropteroate => Dihydrofolate. ATP + Dihydropteroate + L-Glutamate <=> ADP + Orthophosphate + Dihydrofolate (R02237, EC 6.3.2.12, 6.3.2.17). Catalysed by folylpolyglutamate synthase: PUNSTDRAFT_84271; dihydrofolate synthase: PUNSTDRAFT_34460.
12) Dihydrofolate <=> Tetrahydrofolate. Tetrahydrofolate + NAD+ <=> Dihydrofolate + NADH + H+ (R00936, EC 1.5.1.3). Catalysed by dihydrofolate reductase: PUNSTDRAFT_140236. Alternatively: Tetrahydrofolate + NADP+ <=> Dihydrofolate + NADPH + H+ (R00939, EC 1.5.1.3). Catalysed by dihydrofolate reductase: PUNSTDRAFT_140236.

Molybdenum cofactor biosynthesis, GTP => molybdenum cofactor (module M00880, partly present):
1) GTP => (8S)-3',8-Cyclo-7,8-dihydroguanosine 5'-triphosphate. Reaction R09394. No gene is listed for this step.
2) (8S)-3',8-Cyclo-7,8-dihydroguanosine 5'-triphosphate => Precursor Z. Reaction R11372. No gene is listed for this step.
3) Precursor Z => Molybdopterin. Precursor Z + 2 Thiocarboxy-[sulfur-carrier protein] <=> Molybdopterin + 2 Sulfur-carrier protein (R09395, EC 2.8.1.12). Catalysed by molybdopterin synthase catalytic subunit: PUNSTDRAFT_17506.
4) Molybdopterin => Adenylated molybdopterin. ATP + Molybdopterin <=> Diphosphate + Adenylated molybdopterin (R09726, EC 2.7.7.75). Catalysed by gephyrin: PUNSTDRAFT_119869.
5) Adenylated molybdopterin => Molybdoenzyme molybdenum cofactor. Adenylated molybdopterin + Molybdate <=> Molybdoenzyme molybdenum cofactor + AMP + H2O (R09735, EC 2.10.1.1). Catalysed by gephyrin: PUNSTDRAFT_119869.

Further reactions:
* GTP => 2,5-Diamino-6-(5-phospho-D-ribosylamino)pyrimidin-4(3H)-one. GTP + 4 H2O <=> Formate + 2,5-Diamino-6-(5-phospho-D-ribosylamino)pyrimidin-4(3H)-one + 2 Orthophosphate (R00425, EC 3.5.4.25). Catalysed by GTP cyclohydrolase II: PUNSTDRAFT_132621.
* 4-(beta-D-Ribofuranosyl)aniline 5'-phosphate + 6-Hydroxymethyl-7,8-dihydropterin diphosphate => N-[(7,8-Dihydropterin-6-yl)methyl]-4-(beta-D-ribofuranosyl)aniline 5'-phosphate. 6-Hydroxymethyl-7,8-dihydropterin diphosphate + 4-(beta-D-Ribofuranosyl)aniline 5'-phosphate <=> N-[(7,8-Dihydropterin-6-yl)methyl]-4-(beta-D-ribofuranosyl)aniline 5'-phosphate + Diphosphate (R10339, EC 2.5.1.105). Catalysed by 7,8-dihydropterin-6-yl-methyl-4-(beta-D-ribofuranosyl)aminobenzene 5'-phosphate synthase: PUNSTDRAFT_95274.
* Dihydrofolate <=> Folate. Dihydrofolate + NAD+ <=> Folate + NADH + H+ (R02235, EC 1.5.1.3). Catalysed by dihydrofolate reductase: PUNSTDRAFT_140236.
* Folate => Tetrahydrofolate. Tetrahydrofolate + 2 NAD+ <=> Folate + 2 NADH + 2 H+ (R00937, EC 1.5.1.3). Catalysed by dihydrofolate reductase: PUNSTDRAFT_140236.
* Tetrahydrofolate <=> THF-L-glutamate. ATP + Tetrahydrofolate + L-Glutamate <=> ADP + Orthophosphate + THF-L-glutamate (R00942, EC 6.3.2.17). Catalysed by folylpolyglutamate synthase: PUNSTDRAFT_84271.
* Folate => Tetrahydrofolate. Tetrahydrofolate + 2 NADP+ <=> Folate + 2 NADPH + 2 H+ (R00940, EC 1.5.1.3). Catalysed by dihydrofolate reductase: PUNSTDRAFT_140236.
* Dihydrofolate <=> Folate. Dihydrofolate + NADP+ <=> Folate + NADPH + H+ (R02236, EC 1.5.1.3). Catalysed by dihydrofolate reductase: PUNSTDRAFT_140236.
* 7,8-Dihydrobiopterin => Tetrahydrobiopterin. Tetrahydrobiopterin + NADP+ <=> 7,8-Dihydrobiopterin + NADPH + H+ (R11765, EC 1.5.1.3). Catalysed by dihydrofolate reductase: PUNSTDRAFT_140236.
* Molybdoenzyme molybdenum cofactor => Thio-molybdenum cofactor. Molybdoenzyme molybdenum cofactor + L-Cysteine + Reduced acceptor + H+ <=> Thio-molybdenum cofactor + L-Alanine + H2O + Acceptor (R11583, EC 2.8.1.9). Catalysed by molybdenum cofactor sulfurtransferase: PUNSTDRAFT_72094.
* Chorismate => 4-Amino-4-deoxychorismate. Chorismate + L-Glutamine <=> 4-Amino-4-deoxychorismate + L-Glutamate (R01716, EC 2.6.1.85). Catalysed by para-aminobenzoate synthetase: PUNSTDRAFT_117572.
* THF-polyglutamate <=> THF-polyglutamate. ATP + THF-polyglutamate(n) + L-Glutamate <=> ADP + Orthophosphate + THF-polyglutamate(n+1) (R04241, EC 6.3.2.17). Catalysed by folylpolyglutamate synthase: PUNSTDRAFT_84271.
